MapMan bin: Amino acid metabolism > biosynthesis > pyruvate family > pyruvate-derived amino acids
Species: Chenopodium quinoa
Database: MapMan bin assignment (PLAZA 5.0)
Identifier: 4.1.3.2
Parent bin: Amino acid metabolism > biosynthesis > pyruvate family
Child terms with annotated genes: Amino acid metabolism > biosynthesis > pyruvate family > pyruvate-derived amino acids > acetolactate synthase complex (8); Amino acid metabolism > biosynthesis > pyruvate family > pyruvate-derived amino acids > ketol-acid reductoisomerase (2); Amino acid metabolism > biosynthesis > pyruvate family > pyruvate-derived amino acids > dihydroxy-acid dehydratase (4); Amino acid metabolism > biosynthesis > pyruvate family > pyruvate-derived amino acids > valine/leucine/isoleucine aminotransferase (9); Amino acid metabolism > biosynthesis > pyruvate family > pyruvate-derived amino acids > leucine (9)

Amino acid metabolism > biosynthesis > pyruvate family > pyruvate-derived amino acids > acetolactate synthase complex (8):
AUR62017833, LOC110736370, LOC110738678, LOC110701040, LOC110717632, AUR62034831, AUR62029606, AUR62003521

Amino acid metabolism > biosynthesis > pyruvate family > pyruvate-derived amino acids > ketol-acid reductoisomerase (2):
AUR62038932, LOC110686046

Amino acid metabolism > biosynthesis > pyruvate family > pyruvate-derived amino acids > dihydroxy-acid dehydratase (4):
- LOC110702416 (dihydroxy-acid dehydratase, chloroplastic-like)
- LOC110720898 (dihydroxy-acid dehydratase, chloroplastic-like)
- AUR62010687
- AUR62015873

Amino acid metabolism > biosynthesis > pyruvate family > pyruvate-derived amino acids > valine/leucine/isoleucine aminotransferase (9):
LOC110732056 LOC110692325 AUR62021367 AUR62033279 LOC110692375 AUR62003158 AUR62021368 LOC110719991 LOC110686173

Amino acid metabolism > biosynthesis > pyruvate family > pyruvate-derived amino acids > leucine (9):
AUR62021708, LOC110694082, LOC110698604, LOC110704941, LOC110717418, LOC110722819, LOC110732357, LOC110737871, LOC110738706
